FMN biosynthesis in Corynebacterium pyruviciproducens ATCC BAA-1742

Class: Cofactor biosynthesis. Proteins placed by automatic annotation (unreviewed entries).

Sub-pathway: FMN from riboflavin (ATP route)
Step 1 of 1: riboflavin kinase (EC 2.7.1.26); FAD synthase (EC 2.7.7.2). Genes: HMPREF1219_00826 (S2Z060)
  riboflavin + ATP = FMN + ADP + H(+) [RHEA:14357]
  FMN + ATP + H(+) = FAD + diphosphate [RHEA:17237]
